Clusters of the STRING functional association network
Organism: Eucalyptus grandis
Each line gives the genes, then the name.

EUGRSUZ_L02479, EUGRSUZ_L01951, EUGRSUZ_L01858, EUGRSUZ_K00412, EUGRSUZ_K00148, EUGRSUZ_K01066, EUGRSUZ_K02450, EUGRSUZ_J00037, EUGRSUZ_J00038, EUGRSUZ_J00036, EUGRSUZ_J00424, EUGRSUZ_J01849, EUGRSUZ_J02047, EUGRSUZ_J02356, EUGRSUZ_J02371, EUGRSUZ_J02145, EUGRSUZ_J02293, A0A059AGW6, EUGRSUZ_J02358, EUGRSUZ_J02373, EUGRSUZ_J02363, EUGRSUZ_J02369, EUGRSUZ_J02376, EUGRSUZ_J02354, EUGRSUZ_J03060, EUGRSUZ_I01906, EUGRSUZ_I02102, EUGRSUZ_I02476, EUGRSUZ_I02402, EUGRSUZ_I02401, EUGRSUZ_H02885, EUGRSUZ_H04217, EUGRSUZ_H04960, EUGRSUZ_G02545, EUGRSUZ_G03424, A0A059BJT4, EUGRSUZ_G03423, EUGRSUZ_F01532, EUGRSUZ_F01593, EUGRSUZ_F04462, EUGRSUZ_E01405, EUGRSUZ_D01797, EUGRSUZ_D01758, EUGRSUZ_D02583, EUGRSUZ_C00479, EUGRSUZ_C00660, EUGRSUZ_C02292, EUGRSUZ_C02735, EUGRSUZ_B00427, EUGRSUZ_B00429, EUGRSUZ_B00428, EUGRSUZ_B02325, EUGRSUZ_B02324, EUGRSUZ_B02323, EUGRSUZ_A00491, EUGRSUZ_A01431, EUGRSUZ_A01933, EUGRSUZ_A01496, EUGRSUZ_A01869 -> Mitochondrial calcium ion transport, and AAA-type ATPase, N-terminal domain
EUGRSUZ_I02437, A0A059AYN8, EUGRSUZ_H04530, EUGRSUZ_G00231, EUGRSUZ_D01064 -> Sugar (and other) transporter
EUGRSUZ_I02209, EUGRSUZ_H00046, A0A059AYL5, EUGRSUZ_H01565, A0A059AZ03, EUGRSUZ_H03541, EUGRSUZ_G00341 -> Sugar transport protein STP/MST-like, plant, and Sugar (and other) transporter
EUGRSUZ_L02479, EUGRSUZ_L01858, EUGRSUZ_K00412, EUGRSUZ_K00148, EUGRSUZ_K01066, EUGRSUZ_K02450, EUGRSUZ_J00037, EUGRSUZ_J00038, EUGRSUZ_J00036, EUGRSUZ_J00424, EUGRSUZ_J01849, EUGRSUZ_J02047, EUGRSUZ_J02145, EUGRSUZ_J02293, A0A059AGW6, EUGRSUZ_J02358, EUGRSUZ_J02373, EUGRSUZ_J02363, EUGRSUZ_J02369, EUGRSUZ_J02376, EUGRSUZ_J02354, EUGRSUZ_J03060, EUGRSUZ_I02102, EUGRSUZ_I02476, EUGRSUZ_I02402, EUGRSUZ_H02885, EUGRSUZ_H04217, EUGRSUZ_H04960, EUGRSUZ_G02545, EUGRSUZ_G03424, A0A059BJT4, EUGRSUZ_G03423, EUGRSUZ_F01532, EUGRSUZ_F01593, EUGRSUZ_F04462, EUGRSUZ_E01405, EUGRSUZ_D01758, EUGRSUZ_D02583, EUGRSUZ_C00479, EUGRSUZ_C00660, EUGRSUZ_C02292, EUGRSUZ_C02735, EUGRSUZ_B00427, EUGRSUZ_B00429, EUGRSUZ_B00428, EUGRSUZ_B02325, EUGRSUZ_B02324, EUGRSUZ_B02323, EUGRSUZ_A00491, EUGRSUZ_A01933, EUGRSUZ_A01496, EUGRSUZ_A01869 -> Mitochondrial calcium ion transport, and AAA-type ATPase, N-terminal domain
EUGRSUZ_K00964, EUGRSUZ_H01597, EUGRSUZ_F02212, EUGRSUZ_E03904, EUGRSUZ_D01063, A0A059D3W9, EUGRSUZ_B02288 -> Mixed, incl. Myo-inositol transport, and Sugar transporter ERD6/Tret1-like
EUGRSUZ_K00179, EUGRSUZ_K00178, EUGRSUZ_K00966, EUGRSUZ_K00967, EUGRSUZ_K00968, EUGRSUZ_I02208, EUGRSUZ_H00045, EUGRSUZ_H01571, EUGRSUZ_H04438, EUGRSUZ_G01880, EUGRSUZ_F00322, EUGRSUZ_F01805, EUGRSUZ_F03585, EUGRSUZ_E02426, EUGRSUZ_E03903, EUGRSUZ_E03902, EUGRSUZ_D00720, EUGRSUZ_D01066, EUGRSUZ_C01268, EUGRSUZ_C03840, EUGRSUZ_B01090, EUGRSUZ_B02024 -> Sugar/inositol transporter
EUGRSUZ_K00179, EUGRSUZ_K00178, EUGRSUZ_K00967, EUGRSUZ_K00968, EUGRSUZ_I02208, EUGRSUZ_H00045, EUGRSUZ_H01571, EUGRSUZ_H04438, EUGRSUZ_G01880, EUGRSUZ_F03585, EUGRSUZ_E02426, EUGRSUZ_E03902, EUGRSUZ_D00720, EUGRSUZ_D01066, EUGRSUZ_C01268, EUGRSUZ_C03840 -> Sugar/inositol transporter
EUGRSUZ_K00178, EUGRSUZ_K00967, EUGRSUZ_H00045, EUGRSUZ_H01571, EUGRSUZ_G01880, EUGRSUZ_F03585, EUGRSUZ_E02426, EUGRSUZ_D00720, EUGRSUZ_D01066, EUGRSUZ_C01268, EUGRSUZ_C03840 -> Sugar/inositol transporter
EUGRSUZ_F03585, EUGRSUZ_E02426, EUGRSUZ_D00720, EUGRSUZ_C01268, EUGRSUZ_C03840 -> Mixed, incl. Glucose transporter GLUT, and Myo-inositol transport
EUGRSUZ_L02479, EUGRSUZ_K00412, EUGRSUZ_K00148, EUGRSUZ_K01066, EUGRSUZ_K02450, EUGRSUZ_J00037, EUGRSUZ_J00038, EUGRSUZ_J00036, EUGRSUZ_J00424, EUGRSUZ_J01849, EUGRSUZ_J02047, EUGRSUZ_J02145, EUGRSUZ_J02293, A0A059AGW6, EUGRSUZ_J02358, EUGRSUZ_J02369, EUGRSUZ_J02354, EUGRSUZ_J03060, EUGRSUZ_I02102, EUGRSUZ_I02476, EUGRSUZ_I02402, EUGRSUZ_H02885, EUGRSUZ_H04217, EUGRSUZ_H04960, EUGRSUZ_G02545, EUGRSUZ_G03424, A0A059BJT4, EUGRSUZ_G03423, EUGRSUZ_F01532, EUGRSUZ_F04462, EUGRSUZ_E01405, EUGRSUZ_D01758, EUGRSUZ_D02583, EUGRSUZ_C00479, EUGRSUZ_C00660, EUGRSUZ_C02292, EUGRSUZ_C02735, EUGRSUZ_B00427, EUGRSUZ_B00429, EUGRSUZ_B00428, EUGRSUZ_B02325, EUGRSUZ_B02324, EUGRSUZ_B02323, EUGRSUZ_A00491, EUGRSUZ_A01933, EUGRSUZ_A01496, EUGRSUZ_A01869 -> Mitochondrial calcium ion transport, and Caveola
EUGRSUZ_K00179, EUGRSUZ_K00968, EUGRSUZ_I02208, EUGRSUZ_H04438, EUGRSUZ_E03902 -> Myo-inositol transport, and Sugar/inositol transporter
EUGRSUZ_K00966, EUGRSUZ_F00322, EUGRSUZ_F01805, EUGRSUZ_E03903, EUGRSUZ_B01090, EUGRSUZ_B02024 -> Mixed, incl. Myo-inositol transport, and Sugar transport protein STP/MST-like, plant
EUGRSUZ_L02479, EUGRSUZ_K00412, EUGRSUZ_K00148, EUGRSUZ_K01066, EUGRSUZ_K02450, EUGRSUZ_J00037, EUGRSUZ_J00038, EUGRSUZ_J00036, EUGRSUZ_J00424, EUGRSUZ_J01849, EUGRSUZ_J02293, A0A059AGW6, EUGRSUZ_J02358, EUGRSUZ_J02369, EUGRSUZ_I02102, EUGRSUZ_I02476, EUGRSUZ_H04217, EUGRSUZ_H04960, EUGRSUZ_G02545, EUGRSUZ_G03424, EUGRSUZ_G03423, EUGRSUZ_F01532, EUGRSUZ_F04462, EUGRSUZ_E01405, EUGRSUZ_D01758, EUGRSUZ_D02583, EUGRSUZ_C00479, EUGRSUZ_C00660, EUGRSUZ_C02292, EUGRSUZ_C02735, EUGRSUZ_B00429, EUGRSUZ_B00428, EUGRSUZ_B02325, EUGRSUZ_B02324, EUGRSUZ_B02323, EUGRSUZ_A00491, EUGRSUZ_A01933, EUGRSUZ_A01496, EUGRSUZ_A01869 -> Mitochondrial calcium ion transport, and Caveola
EUGRSUZ_H01593, EUGRSUZ_F01005, EUGRSUZ_F01008, EUGRSUZ_F03042, EUGRSUZ_C01038 -> Glucose transporter GLUT, and Cellular response to water stimulus
EUGRSUZ_L02479, EUGRSUZ_K00148, EUGRSUZ_K01066, EUGRSUZ_K02450, EUGRSUZ_J00037, EUGRSUZ_J00038, EUGRSUZ_J00036, EUGRSUZ_J00424, EUGRSUZ_J01849, EUGRSUZ_J02293, A0A059AGW6, EUGRSUZ_I02476, EUGRSUZ_H04217, EUGRSUZ_H04960, EUGRSUZ_G02545, EUGRSUZ_G03424, EUGRSUZ_F01532, EUGRSUZ_F04462, EUGRSUZ_E01405, EUGRSUZ_D01758, EUGRSUZ_D02583, EUGRSUZ_C00479, EUGRSUZ_C00660, EUGRSUZ_C02735, EUGRSUZ_B00429, EUGRSUZ_B00428, EUGRSUZ_B02325, EUGRSUZ_B02324, EUGRSUZ_B02323, EUGRSUZ_A00491, EUGRSUZ_A01933, EUGRSUZ_A01496, EUGRSUZ_A01869 -> Mitochondrial calcium ion transport
EUGRSUZ_K00761, EUGRSUZ_H00419, EUGRSUZ_C01895, EUGRSUZ_C02603, EUGRSUZ_A00254 -> Nucleotide-sugar transporter, and Glucose transporter GLUT
EUGRSUZ_L02479, EUGRSUZ_K00148, EUGRSUZ_K01066, EUGRSUZ_J00424, EUGRSUZ_J01849, EUGRSUZ_J02293, A0A059AGW6, EUGRSUZ_I02476, EUGRSUZ_H04217, EUGRSUZ_H04960, EUGRSUZ_G02545, EUGRSUZ_F01532, EUGRSUZ_F04462, EUGRSUZ_E01405, EUGRSUZ_D01758, EUGRSUZ_D02583, EUGRSUZ_C00479, EUGRSUZ_C00660, EUGRSUZ_C02735, EUGRSUZ_B00428, EUGRSUZ_B02325, EUGRSUZ_B02324, EUGRSUZ_B02323, EUGRSUZ_A00491, EUGRSUZ_A01933, EUGRSUZ_A01496, EUGRSUZ_A01869 -> Mitochondrial calcium ion transport
EUGRSUZ_K01905, EUGRSUZ_K01906, EUGRSUZ_I02615, EUGRSUZ_H01288, EUGRSUZ_H01303, EUGRSUZ_H04549, EUGRSUZ_F00464, EUGRSUZ_F04138, EUGRSUZ_F04144, EUGRSUZ_F04137, EUGRSUZ_C03786, EUGRSUZ_C04064 -> Mixed, incl. Sucrose/H+ symporter, plant, and Proton-coupled neutral amino acid transporters
EUGRSUZ_K01905, EUGRSUZ_K01906, EUGRSUZ_I02615, EUGRSUZ_H01303, EUGRSUZ_C04064 -> Proton-coupled neutral amino acid transporters, and Sugar transport protein STP/MST-like, plant
EUGRSUZ_H04549, EUGRSUZ_F00464, EUGRSUZ_F04138, EUGRSUZ_F04137, EUGRSUZ_C03786 -> Sucrose/H+ symporter, plant, and Vacuolar transmembrane transport
EUGRSUZ_L02479, EUGRSUZ_K00148, EUGRSUZ_K01066, EUGRSUZ_J01849, EUGRSUZ_J02293, EUGRSUZ_I02476, EUGRSUZ_F01532, EUGRSUZ_C00479, EUGRSUZ_C00660, EUGRSUZ_C02735, EUGRSUZ_B00428, EUGRSUZ_B02325, EUGRSUZ_B02324, EUGRSUZ_B02323, EUGRSUZ_A00491, EUGRSUZ_A01933, EUGRSUZ_A01869 -> Mitochondrial calcium ion transport
EUGRSUZ_K01853, EUGRSUZ_K02453, EUGRSUZ_K03244, EUGRSUZ_I01176, EUGRSUZ_I02436, EUGRSUZ_I02439, EUGRSUZ_I02438, EUGRSUZ_H00741, EUGRSUZ_H01186, EUGRSUZ_H01187, EUGRSUZ_H01278, EUGRSUZ_H01188, EUGRSUZ_H02886, EUGRSUZ_H02533, EUGRSUZ_G01040, EUGRSUZ_G02011, EUGRSUZ_G02010, EUGRSUZ_G02009, EUGRSUZ_F00595, EUGRSUZ_F00588, EUGRSUZ_F00589, EUGRSUZ_F01888, EUGRSUZ_F01571, EUGRSUZ_F02234, EUGRSUZ_F02866, EUGRSUZ_F03054, EUGRSUZ_C02067, EUGRSUZ_C02202, EUGRSUZ_C02190, EUGRSUZ_C02200, EUGRSUZ_C02265, EUGRSUZ_C02196, EUGRSUZ_B02160, EUGRSUZ_B03304, EUGRSUZ_B03634 -> Mixed, incl. Cation transporter, and Potassium transporter
EUGRSUZ_K01853, EUGRSUZ_K03244, EUGRSUZ_I01176, EUGRSUZ_I02436, EUGRSUZ_I02439, EUGRSUZ_H01187, EUGRSUZ_H01278, EUGRSUZ_H01188, EUGRSUZ_H02886, EUGRSUZ_H02533, EUGRSUZ_G01040, EUGRSUZ_G02011, EUGRSUZ_G02010, EUGRSUZ_G02009, EUGRSUZ_F01888, EUGRSUZ_F01571, EUGRSUZ_F02234, EUGRSUZ_F02866, EUGRSUZ_F03054, EUGRSUZ_C02202, EUGRSUZ_C02190, EUGRSUZ_C02200, EUGRSUZ_C02265, EUGRSUZ_C02196, EUGRSUZ_B02160, EUGRSUZ_B03304, EUGRSUZ_B03634 -> Mixed, incl. Cation transporter, and Potassium transporter
EUGRSUZ_K01853, EUGRSUZ_K03244, EUGRSUZ_I01176, EUGRSUZ_I02436, EUGRSUZ_H01187, EUGRSUZ_H01278, EUGRSUZ_H01188, EUGRSUZ_H02886, EUGRSUZ_H02533, EUGRSUZ_G01040, EUGRSUZ_G02009, EUGRSUZ_F01888, EUGRSUZ_F02234, EUGRSUZ_F02866, EUGRSUZ_C02202, EUGRSUZ_C02190, EUGRSUZ_C02200, EUGRSUZ_B02160, EUGRSUZ_B03304 -> Mixed, incl. Cation transporter, and Nitrate transporter
EUGRSUZ_K01853, EUGRSUZ_I01176, EUGRSUZ_I02436, EUGRSUZ_H01187, EUGRSUZ_H02533, EUGRSUZ_G01040, EUGRSUZ_G02009, EUGRSUZ_F01888, EUGRSUZ_C02202, EUGRSUZ_C02190, EUGRSUZ_B02160 -> Mixed, incl. Cation transporter, and Nitrate transporter
EUGRSUZ_H02533, EUGRSUZ_G02009, EUGRSUZ_F01888, EUGRSUZ_C02202, EUGRSUZ_B02160 -> Mixed, incl. Nitrate transporter, and Ammonium homeostasis
EUGRSUZ_K01853, EUGRSUZ_I01176, EUGRSUZ_I02436, EUGRSUZ_H01187, EUGRSUZ_C02190 -> Mixed, incl. Cation transporter, and Dimerisation domain of Zinc Transporter
EUGRSUZ_H01278, EUGRSUZ_H01188, EUGRSUZ_H02886, EUGRSUZ_C02200, EUGRSUZ_B03304 -> Mixed, incl. Nitrate transporter, and Ammonium homeostasis
EUGRSUZ_K01066, EUGRSUZ_J01849, EUGRSUZ_J02293, EUGRSUZ_I02476, EUGRSUZ_F01532, EUGRSUZ_C00479, EUGRSUZ_C02735, EUGRSUZ_B02325, EUGRSUZ_B02324, EUGRSUZ_B02323, EUGRSUZ_A00491, EUGRSUZ_A01869 -> Uniplex complex, and Prohibitin
EUGRSUZ_K02453, EUGRSUZ_H00741, EUGRSUZ_F00595, EUGRSUZ_F00588, EUGRSUZ_F00589, EUGRSUZ_C02067 -> Gibberellin regulated protein, and AIR12, DOMON domain
EUGRSUZ_J01849, EUGRSUZ_I02476, EUGRSUZ_F01532, EUGRSUZ_C00479, EUGRSUZ_C02735 -> Uniplex complex
EUGRSUZ_L00627, EUGRSUZ_K00725, EUGRSUZ_K02460, EUGRSUZ_K02641, EUGRSUZ_K02457, EUGRSUZ_I01077, EUGRSUZ_F00648, EUGRSUZ_F03175, EUGRSUZ_F03445, EUGRSUZ_F04459, EUGRSUZ_C00374, EUGRSUZ_C00370, EUGRSUZ_C00375, EUGRSUZ_C00377, EUGRSUZ_C00376, EUGRSUZ_C01374, EUGRSUZ_C02741, EUGRSUZ_C03555, EUGRSUZ_C04044, EUGRSUZ_B00305, EUGRSUZ_B00314, EUGRSUZ_B00313, EUGRSUZ_B02309, EUGRSUZ_B03174, EUGRSUZ_B03533 -> Mixed, incl. Lipocalin family conserved site, and Inactive poly [ADP-ribose] polymerase RCD1/SRO1-5
EUGRSUZ_L00627, EUGRSUZ_K02641, EUGRSUZ_I01077, EUGRSUZ_F03445, EUGRSUZ_F04459, EUGRSUZ_C00370, EUGRSUZ_C00375, EUGRSUZ_C00377, EUGRSUZ_C00376, EUGRSUZ_C01374, EUGRSUZ_C04044, EUGRSUZ_B02309 -> Lipocalin / cytosolic fatty-acid binding protein family, and Acetyl-coenzyme A synthetase N-terminus
EUGRSUZ_K02641, EUGRSUZ_I01077, EUGRSUZ_C00375, EUGRSUZ_C00376, EUGRSUZ_C01374 -> Lipocalin Blc-like, and Acetyl-coenzyme A synthetase N-terminus
EUGRSUZ_K00725, EUGRSUZ_K02457, EUGRSUZ_F00648, EUGRSUZ_B00305, EUGRSUZ_B00314, EUGRSUZ_B00313, EUGRSUZ_B03533 -> Inactive poly [ADP-ribose] polymerase RCD1/SRO1-5, and Lipid-binding serum glycoprotein, N-terminal
EUGRSUZ_L01345, EUGRSUZ_L00355, EUGRSUZ_L00621, EUGRSUZ_J01040, EUGRSUZ_I00386, EUGRSUZ_I00359, EUGRSUZ_I00451, EUGRSUZ_I00385, EUGRSUZ_I00383, A0A059AMP7, EUGRSUZ_I00990, EUGRSUZ_I01001, EUGRSUZ_I01478, EUGRSUZ_H05072, EUGRSUZ_G00738, EUGRSUZ_G00841, EUGRSUZ_G00745, A0A059BHB0, EUGRSUZ_F00597, EUGRSUZ_F01712, EUGRSUZ_F02653, EUGRSUZ_F02644, EUGRSUZ_F02652, EUGRSUZ_F03538, EUGRSUZ_F04162, EUGRSUZ_F04158, EUGRSUZ_E04215, A0A059CBD2, A0A059CC18, EUGRSUZ_D00739, EUGRSUZ_C02745, EUGRSUZ_C03118, EUGRSUZ_C04047, EUGRSUZ_B00869, EUGRSUZ_B00926, EUGRSUZ_B01995, EUGRSUZ_B02438, EUGRSUZ_B03095, EUGRSUZ_A00634, EUGRSUZ_A01118 -> Multicopper oxidase
EUGRSUZ_L01345, EUGRSUZ_L00621, EUGRSUZ_J01040, EUGRSUZ_I00386, EUGRSUZ_I00359, EUGRSUZ_I00451, EUGRSUZ_I00385, EUGRSUZ_I00383, EUGRSUZ_G00738, EUGRSUZ_G00841, EUGRSUZ_G00745, A0A059BHB0, EUGRSUZ_F00597, EUGRSUZ_F01712, EUGRSUZ_F02653, EUGRSUZ_F02644, EUGRSUZ_F02652, EUGRSUZ_F04162, EUGRSUZ_F04158, EUGRSUZ_E04215, A0A059CBD2, A0A059CC18, EUGRSUZ_D00739, EUGRSUZ_C02745, EUGRSUZ_C03118, EUGRSUZ_C04047, EUGRSUZ_B00926, EUGRSUZ_B02438, EUGRSUZ_B03095, EUGRSUZ_A00634 -> Multicopper oxidase
EUGRSUZ_J01040, EUGRSUZ_I00386, EUGRSUZ_I00359, EUGRSUZ_I00385, EUGRSUZ_G00738, EUGRSUZ_G00841, EUGRSUZ_G00745, A0A059BHB0, EUGRSUZ_F00597, EUGRSUZ_F01712, EUGRSUZ_F02653, EUGRSUZ_F02644, EUGRSUZ_F02652, EUGRSUZ_F04162, EUGRSUZ_F04158, EUGRSUZ_E04215, A0A059CBD2, A0A059CC18, EUGRSUZ_D00739, EUGRSUZ_C02745, EUGRSUZ_C03118, EUGRSUZ_B00926, EUGRSUZ_B02438, EUGRSUZ_B03095, EUGRSUZ_A00634 -> Multicopper oxidase
EUGRSUZ_J01040, EUGRSUZ_I00386, EUGRSUZ_I00385, EUGRSUZ_G00738, EUGRSUZ_G00841, EUGRSUZ_G00745, A0A059BHB0, EUGRSUZ_F00597, EUGRSUZ_F02653, EUGRSUZ_F02652, EUGRSUZ_F04158, EUGRSUZ_E04215, A0A059CBD2, A0A059CC18, EUGRSUZ_D00739, EUGRSUZ_C03118, EUGRSUZ_B02438, EUGRSUZ_A00634 -> Positive regulation of defense response to insect, and Multicopper oxidase
EUGRSUZ_I00386, EUGRSUZ_G00738, EUGRSUZ_G00841, EUGRSUZ_G00745, A0A059BHB0, EUGRSUZ_F02653, EUGRSUZ_E04215, A0A059CBD2, A0A059CC18, EUGRSUZ_D00739, EUGRSUZ_C03118 -> Positive regulation of defense response to insect, and Multicopper oxidase, copper-binding site
